Pyrimidine catabolism in Clostridium cellobioparum DSM 1351
Subsystem of AGORA2 Clostridium cellobioparum DSM 1351, a genome-scale metabolic model of Clostridium cellobioparum DSM 1351, version 2.01. It holds 14 reactions and 12 genes.

reaction | equation | compartment | EC | gene rule | PMID
DCMPDAi: dCMP deaminase irreversible | dCMP + H2O + H+ -> dUMP + Ammonium | cytosol | - | g.240320.CDS.4283 | -
NTD1: 5-Nucleotidase (dUMP) | dUMP + H2O -> Deoxyuridine + phosphate | cytosol | 3.1.3.5, 3.1.3.89 | g.240320.CDS.3116 or g.240320.CDS.529 or g.240320.CDS.1985 or g.240320.CDS.669 | -
DCTPAH: dCTP aminohydrolase (dUMP-forming) | dCTP + 2 H2O -> dUMP + Ammonium + Diphosphate | cytosol | - | g.240320.CDS.2585 | -
DUTPDP: DUTP Diphosphatase | dUTP + H2O -> dUMP + H+ + Diphosphate | cytosol | 3.6.1.-, 3.6.1.23, 3.6.1.9 | g.240320.CDS.1886 or g.240320.CDS.3418 | -
NTD2: 5-Nucleotidase (UMP) | H2O + UMP -> phosphate + Uridine | cytosol | 3.1.3.5 | g.240320.CDS.3116 or g.240320.CDS.1985 or g.240320.CDS.529 or g.240320.CDS.669 | -
PYNP2r: Pyrimidine-Nucleoside Phosphorylase (Uracil) | phosphate + Uridine <-> alpha-D-Ribose 1-phosphate + uracil | cytosol | 2.4.2.2, 2.4.2.3 | g.240320.CDS.2278 or g.240320.CDS.3495 | -
PYNP1r: pyrimidine nucleoside phosphorylase cytosine | cytosine + alpha-D-Ribose 1-phosphate <-> Cytidine + phosphate | cytosol | 2.4.2.2 | g.240320.CDS.2278 | -
CYTD: Cytidine Deaminase | Cytidine + H2O + H+ -> Ammonium + Uridine | cytosol | 3.5.4.5 | g.240320.CDS.2585 or g.240320.CDS.4793 | -
NTD3: 5-Nucleotidase (dCMP) | dCMP + H2O -> Deoxycytidine + phosphate | cytosol | 3.1.3.5, 3.1.3.89 | g.240320.CDS.3116 or g.240320.CDS.1985 or g.240320.CDS.529 or g.240320.CDS.669 | -
DCYTD: Deoxycytidine Deaminase | Deoxycytidine + H2O + H+ -> Deoxyuridine + Ammonium | cytosol | 3.5.4.5 | g.240320.CDS.2585 or g.240320.CDS.4793 | -
NTD4: 5-Nucleotidase (CMP) | CMP + H2O -> Cytidine + phosphate | cytosol | 3.1.3.5, 3.1.3.91 | g.240320.CDS.669 or g.240320.CDS.3116 or g.240320.CDS.1985 or g.240320.CDS.529 | -
NTD5: 5-Nucleotidase (dTMP) | dTMP + H2O -> phosphate + Thymidine | cytosol | 3.1.3.35, 3.1.3.5, 3.1.3.89 | g.240320.CDS.669 or g.240320.CDS.3116 or g.240320.CDS.1985 or g.240320.CDS.529 | -
r0236: 5, 6-Dihydrouracil:NAD+ Oxidoreductase | 5,6-dihydrouracil + NAD+ -> H+ + NADH + uracil | cytosol | 1.3.1.1 | g.240320.CDS.3162 | -
r0330: 5, 6-Dihydrothymine:NAD+ Oxidoreductase | H+ + NADH + Thymine -> 5,6-dihydrothymine + NAD+ | cytosol | 1.3.1.1 | g.240320.CDS.3162 | -